# Protein homeostasis > ubiquitin-proteasome system > ubiquitin-fold protein conjugation > ubiquitin conjugation (ubiquitylation) > ubiquitin-ligase E3 activities > RING-domain E3 ligase activities > RING-H2-class ligase activities

Organism: Trochodendron aralioides
Source: MapMan bin assignment (PLAZA 5.0)

Protein homeostasis > ubiquitin-proteasome system > ubiquitin-fold protein conjugation > ubiquitin conjugation (ubiquitylation) > ubiquitin-ligase E3 activities > RING-domain E3 ligase activities > RING-H2-class ligase activities > ATL-subclass ligase (74):
TAR188G0002, TAR362G0799, TAR362G1198, TAR369G0072, TAR369G0670, TAR369G0821, TAR374G0032, TAR374G0338, TAR374G1220, TAR374G1247, TAR374G1283, TAR375G0111, TAR375G0338, TAR375G0405, TAR375G0907, TAR376G0118, TAR376G0368, TAR376G0661, TAR376G0764, TAR376G0871, TAR376G0879, TAR381G0289, TAR381G1050, TAR381G1232, TAR381G1377,
TAR381G1424, TAR383G0244, TAR383G0552, TAR383G0802, TAR622G1145, TAR623G0030, TAR623G0491, TAR623G0869, TAR623G0985, TAR623G1058, TAR623G1102, TAR624G1159, TAR625G0609, TAR625G0800, TAR625G1353, TAR626G0295, TAR626G0297, TAR626G0492, TAR627G0886, TAR627G1031, TAR628G0019, TAR628G0190, TAR628G0199, TAR628G0586, TAR628G0774,
TAR628G0785, TAR628G0842, TAR628G0849, TAR628G1391, TAR628G1553, TAR629G0606, TAR629G0754, TAR629G0959, TAR629G1102, TAR629G2314, TAR629G2798, TAR629G3030, TAR633G0578, TAR633G0720, TAR633G1281, TAR633G2334, TAR633G2386, TAR633G2417, TAR636G1112, TAR636G1589, TAR636G2273, TAR636G2977, TAR636G3133, TAR636G3445

Protein homeostasis > ubiquitin-proteasome system > ubiquitin-fold protein conjugation > ubiquitin conjugation (ubiquitylation) > ubiquitin-ligase E3 activities > RING-domain E3 ligase activities > RING-H2-class ligase activities > BTL-subclass ligase (17):
TAR371G0626 TAR623G1503 TAR369G1053 TAR371G0676 TAR371G0911 TAR369G0696 TAR371G1132 TAR633G2738 TAR560G0006 TAR629G0162 TAR369G1047 TAR625G0374 TAR623G0508 TAR623G0090 TAR381G0957 TAR628G0501 TAR633G0839

Protein homeostasis > ubiquitin-proteasome system > ubiquitin-fold protein conjugation > ubiquitin conjugation (ubiquitylation) > ubiquitin-ligase E3 activities > RING-domain E3 ligase activities > RING-H2-class ligase activities > CTL-subclass ligase (32):
- TAR129G0001
- TAR293G0001
- TAR369G0388
- TAR371G0805
- TAR371G1270
- TAR374G0500
- TAR374G0613
- TAR374G1571
- TAR374G1673
- TAR374G1745
- TAR375G0132
- TAR376G0642
- TAR381G0132
- TAR535G0001
- TAR622G0266
- TAR623G0699
- TAR625G0353
- TAR626G0312
- TAR626G0531
- TAR627G0605
- TAR628G0833
- TAR629G0552
- TAR629G2067
- TAR629G2300
- TAR629G3309
- TAR629G3526
- TAR633G0001
- TAR633G1186
- TAR636G0766
- TAR636G0951
- TAR636G1650
- TAR636G2657

Protein homeostasis > ubiquitin-proteasome system > ubiquitin-fold protein conjugation > ubiquitin conjugation (ubiquitylation) > ubiquitin-ligase E3 activities > RING-domain E3 ligase activities > RING-H2-class ligase activities > ubiquitin protein ligase (BRIZ) (2):
- TAR625G0939
- TAR625G0500

Protein homeostasis > ubiquitin-proteasome system > ubiquitin-fold protein conjugation > ubiquitin conjugation (ubiquitylation) > ubiquitin-ligase E3 activities > RING-domain E3 ligase activities > RING-H2-class ligase activities > ubiquitin protein ligase (RIN) (2):
- TAR374G1004
- TAR375G0675

Protein homeostasis > ubiquitin-proteasome system > ubiquitin-fold protein conjugation > ubiquitin conjugation (ubiquitylation) > ubiquitin-ligase E3 activities > RING-domain E3 ligase activities > RING-H2-class ligase activities > ubiquitin protein ligase (RFI2) (5):
- TAR622G0837
- TAR633G2461
- TAR365G1043
- TAR362G0062
- TAR636G1732

Protein homeostasis > ubiquitin-proteasome system > ubiquitin-fold protein conjugation > ubiquitin conjugation (ubiquitylation) > ubiquitin-ligase E3 activities > RING-domain E3 ligase activities > RING-H2-class ligase activities > ubiquitin protein ligase (RIE1) (11):
- TAR629G2712
- TAR627G0087
- TAR375G1029
- TAR371G0295
- TAR374G0461
- TAR629G2473
- TAR629G2194
- TAR623G1755
- TAR636G1629
- TAR383G0910
- TAR624G0660

Protein homeostasis > ubiquitin-proteasome system > ubiquitin-fold protein conjugation > ubiquitin conjugation (ubiquitylation) > ubiquitin-ligase E3 activities > RING-domain E3 ligase activities > RING-H2-class ligase activities > ubiquitin protein ligase (BRH) (7):
- TAR335G0001
- TAR335G0002
- TAR383G0660
- TAR625G0106
- TAR625G1423
- TAR629G1541
- TAR636G0892

Identifier: 19.2.2.1.4.3.3
Parent bin: Protein homeostasis > ubiquitin-proteasome system > ubiquitin-fold protein conjugation > ubiquitin conjugation (ubiquitylation) > ubiquitin-ligase E3 activities > RING-domain E3 ligase activities
Child terms with annotated genes: Protein homeostasis > ubiquitin-proteasome system > ubiquitin-fold protein conjugation > ubiquitin conjugation (ubiquitylation) > ubiquitin-ligase E3 activities > RING-domain E3 ligase activities > RING-H2-class ligase activities > ATL-subclass ligase (74); Protein homeostasis > ubiquitin-proteasome system > ubiquitin-fold protein conjugation > ubiquitin conjugation (ubiquitylation) > ubiquitin-ligase E3 activities > RING-domain E3 ligase activities > RING-H2-class ligase activities > BTL-subclass ligase (17); Protein homeostasis > ubiquitin-proteasome system > ubiquitin-fold protein conjugation > ubiquitin conjugation (ubiquitylation) > ubiquitin-ligase E3 activities > RING-domain E3 ligase activities > RING-H2-class ligase activities > CTL-subclass ligase (32); Protein homeostasis > ubiquitin-proteasome system > ubiquitin-fold protein conjugation > ubiquitin conjugation (ubiquitylation) > ubiquitin-ligase E3 activities > RING-domain E3 ligase activities > RING-H2-class ligase activities > ubiquitin protein ligase (BRIZ) (2); Protein homeostasis > ubiquitin-proteasome system > ubiquitin-fold protein conjugation > ubiquitin conjugation (ubiquitylation) > ubiquitin-ligase E3 activities > RING-domain E3 ligase activities > RING-H2-class ligase activities > ubiquitin protein ligase (RIN) (2); Protein homeostasis > ubiquitin-proteasome system > ubiquitin-fold protein conjugation > ubiquitin conjugation (ubiquitylation) > ubiquitin-ligase E3 activities > RING-domain E3 ligase activities > RING-H2-class ligase activities > ubiquitin protein ligase (RFI2) (5); Protein homeostasis > ubiquitin-proteasome system > ubiquitin-fold protein conjugation > ubiquitin conjugation (ubiquitylation) > ubiquitin-ligase E3 activities > RING-domain E3 ligase activities > RING-H2-class ligase activities > ubiquitin protein ligase (RIE1) (11); Protein homeostasis > ubiquitin-proteasome system > ubiquitin-fold protein conjugation > ubiquitin conjugation (ubiquitylation) > ubiquitin-ligase E3 activities > RING-domain E3 ligase activities > RING-H2-class ligase activities > ubiquitin protein ligase (BRH) (7)
